# Lysosome - Metarhizium brunneum
KEGG pathway mbrn04142
Organism: Metarhizium brunneum (Eukaryotes > Fungi > Ascomycetes > Sordariomycetes)
The steps and any description are KEGG's general ones. This genome's genes are matched to them by orthology.
Class: Cellular Processes > Transport and catabolism

Genes
- fab1 (26237465): 1-phosphatidylinositol-3-phosphate 5-kinase [K00921; EC 2.7.1.150]
- G6M90_00g060590 (26243040): lysosomal acid lipase/cholesteryl ester hydrolase [K01052; EC 3.1.1.13]
- PPT1 (26241995): palmitoyl-protein thioesterase [K01074; EC 3.1.2.22]
- SIA (26246491): sialidase-1 [K01186; EC 3.2.1.18]
- G6M90_00g025880 (26237438): beta-mannosidase [K01192; EC 3.2.1.25]
- mndB (26238418): beta-mannosidase [K01192; EC 3.2.1.25]
- NAGLU_1 (26243480): alpha-N-acetylglucosaminidase [K01205; EC 3.2.1.50]
- NAGLU_0 (26246593): alpha-N-acetylglucosaminidase [K01205; EC 3.2.1.50]
- Fuca2 (26245444): alpha-L-fucosidase [K01206; EC 3.2.1.51]
- sed2_0 (26238901): tripeptidyl-peptidase I [K01279; EC 3.4.14.9]
- sed3_1 (26241029): tripeptidyl-peptidase I [K01279; EC 3.4.14.9]
- sed3_0 (26241380): tripeptidyl-peptidase I [K01279; EC 3.4.14.9]
- sed1_0 (26242053): tripeptidyl-peptidase I [K01279; EC 3.4.14.9]
- sed2_1 (26242525): tripeptidyl-peptidase I [K01279; EC 3.4.14.9]
- sed4 (26243562): tripeptidyl-peptidase I [K01279; EC 3.4.14.9]
- sed1_2 (26246078): tripeptidyl-peptidase I [K01279; EC 3.4.14.9]
- sed1_1 (26247023): tripeptidyl-peptidase I [K01279; EC 3.4.14.9]
- aorO (26247364): tripeptidyl-peptidase I [K01279; EC 3.4.14.9]
- pr1 (26238278): cathepsin D [K01379; EC 3.4.23.5]
- ASPG (26239522): N4-(beta-N-acetylglucosaminyl)-L-asparaginase [K01444; EC 3.5.1.26]
- vma13 (26240924): V-type H+-transporting ATPase subunit H [K02144]
- vma-1 (26244610): V-type H+-transporting ATPase subunit A [K02145; EC 7.1.2.2]
- vma-6 (26241914): V-type H+-transporting ATPase subunit d [K02146]
- vma-2_0 (26239447): V-type H+-transporting ATPase subunit B [K02147]
- vma-2_1 (26247525): V-type H+-transporting ATPase subunit B [K02147]
- vma5 (26243283): V-type H+-transporting ATPase subunit C [K02148]
- vma-8 (26241800): V-type H+-transporting ATPase subunit D [K02149]
- vma-4 (26245308): V-type H+-transporting ATPase subunit E [K02150]
- vma-7 (26245232): V-type H+-transporting ATPase subunit F [K02151]
- vma-10 (26243158): V-type H+-transporting ATPase subunit G [K02152]
- vph-1 (26247378): V-type H+-transporting ATPase subunit a [K02154]
- vma-3 (26238854): V-type H+-transporting ATPase 16kDa proteolipid subunit [K02155]
- vma3 (26244875): V-type H+-transporting ATPase 16kDa proteolipid subunit [K02155]
- vma-11 (26245264): V-type H+-transporting ATPase 16kDa proteolipid subunit [K02155]
- VMA16 (26238967): V-type H+-transporting ATPase 21kDa proteolipid subunit [K03661]
- G6M90_00g006910 (26239263): V-type H+-transporting ATPase 21kDa proteolipid subunit [K03661]
- G6M90_00g085630 (26246110): clathrin heavy chain [K04646]
- tor2 (26239986): serine/threonine-protein kinase mTOR [K07203; EC 2.7.11.1]
- mip1 (26245332): regulatory associated protein of mTOR [K07204]
- G6M90_00g062830 (26244548): Ras-related protein Rab-7A [K07897; EC 3.6.5.2]
- Arl8 (26246101): ADP-ribosylation factor-like protein 8 [K07955]
- LST8 (26238828): target of rapamycin complex subunit LST8 [K08266]
- G6M90_00g016510 (26238323): cation-dependent mannose-6-phosphate receptor [K10089]
- tel2 (26240478): telomere length regulation protein [K11137]
- AP2A2 (26247372): AP-2 complex subunit alpha [K11824]
- Ap1b1_0 (26237684): AP-2 complex subunit beta-1 [K11825]
- apm2 (26242267): AP-2 complex subunit mu-1 [K11826]
- APS2 (26237658): AP-2 complex subunit sigma-1 [K11827]
- Smpd1_0 (26238988): sphingomyelin phosphodiesterase [K12350; EC 3.1.4.12]
- SMPD1 (26243722): sphingomyelin phosphodiesterase [K12350; EC 3.1.4.12]
- Smpd1_1 (26244611): sphingomyelin phosphodiesterase [K12350; EC 3.1.4.12]
- HEXB (26243640): hexosaminidase [K12373; EC 3.2.1.52]
- HEX1 (26245781): hexosaminidase [K12373; EC 3.2.1.52]
- CTNS (26241086): cystinosin [K12386]
- BTN1_1 (26239002): battenin [K12389]
- BTN1_0 (26244291): battenin [K12389]
- APL4 (26244745): AP-1 complex subunit gamma-1 [K12391]
- Ap1b1_1 (26240248): AP-1 complex subunit beta-1 [K12392]
- apm1 (26247154): AP-1 complex subunit mu [K12393]
- apl5 (26241170): AP-3 complex subunit delta [K12396]
- AP3B1 (26238093): AP-3 complex subunit beta [K12397]
- AP3M1 (26241570): AP-3 complex subunit mu [K12398]
- aps3 (26241972): AP-3 complex subunit sigma [K12399]
- G6M90_00g043070 (26240204): ADP-ribosylation factor-binding protein GGA [K12404]
- CPYA_0 (26238666): cathepsin A (carboxypeptidase C) [K13289; EC 3.4.16.5]
- CPYA_2 (26241703): cathepsin A (carboxypeptidase C) [K13289; EC 3.4.16.5]
- CPYA_1 (26242491): cathepsin A (carboxypeptidase C) [K13289; EC 3.4.16.5]
- ESR16 (90968105): Niemann-Pick C2 protein [K13443]
- avt3_0 (26242780): solute carrier family 36 (proton-coupled amino acid transporter) [K14209]
- avt3_1 (26244539): solute carrier family 36 (proton-coupled amino acid transporter) [K14209]
- Slc29a1 (26238553): solute carrier family 29 (equilibrative nucleoside transporter), member 1/2/3 [K15014]
- Rraga (26244501): Ras-related GTP-binding protein A/B [K16185]
- gtr2 (26244846): Ras-related GTP-binding protein C/D [K16186]
- vps26 (26240921): vacuolar protein sorting-associated protein 26A/B [K18466]
- vps29 (26244083): vacuolar protein sorting-associated protein 29 [K18467]
- Vps35 (26243203): vacuolar protein sorting-associated protein 35 [K18468]
- VPS13 (26238945): vacuolar protein sorting-associated protein 13A/C [K19525]
- VPS11 (26243907): vacuolar protein sorting-associated protein 11 [K20179]
- G6M90_00g056550 (26242658): vacuolar protein sorting-associated protein 16 [K20180]
- vps18 (26244874): vacuolar protein sorting-associated protein 18 [K20181]
- Vps33a (26238693): vacuolar protein sorting-associated protein 33A [K20182]
- vam6 (26239116): Vam6/Vps39-like protein vacuolar protein sorting-associated protein 39 [K20183]
- VPS41 (26240330): vacuolar protein sorting-associated protein 41 [K20184]
- tti1 (26246174): TELO2-interacting protein 1 [K20403]
- G6M90_00g061030 (26244714): oxysterol-binding protein 1 [K20456]
- G6M90_00g076690 (26241467): oxysterol-binding protein-related protein 3/6/7 [K20463]
- FIG4 (26241796): phosphatidylinositol 3,5-bisphosphate 5-phosphatase [K22913; EC 3.1.3.-]
- RAV1 (26241806): rabconnectin-3a [K24155]
